Path2Models BMID000000140986: Reactions with no subsystem (part 6 of 6)
Organism: Caulobacter sp. (strain K31)
857 reactions and 766 genes.

reaction | equation | compartment | EC | gene rule | PMID
MNXR24752_i | H(+) + methanol + salicylate ⇌ methyl salicylate + H2O | intracellular | 3.1.1.1 | MetaCyc_GH0Y_586_MONOMER or MetaCyc_GH0Y_1043_MONOMER or MetaCyc_GH0Y_1707_MONOMER or MetaCyc_GH0Y_1860_MONOMER or MetaCyc_GH0Y_2052_MONOMER or MetaCyc_GH0Y_2145_MONOMER or MetaCyc_GH0Y_2885_MONOMER or MetaCyc_GH0Y_3266_MONOMER or MetaCyc_GH0Y_4062_MONOMER or MetaCyc_GH0Y_4651_MONOMER | -
MNXR62209_i | H2O + methyl (-)-jasmonate ⇌ H(+) + methanol + jasmonate | intracellular | 3.1.1.1 | MetaCyc_GH0Y_586_MONOMER or MetaCyc_GH0Y_1043_MONOMER or MetaCyc_GH0Y_1707_MONOMER or MetaCyc_GH0Y_1860_MONOMER or MetaCyc_GH0Y_2052_MONOMER or MetaCyc_GH0Y_2145_MONOMER or MetaCyc_GH0Y_2885_MONOMER or MetaCyc_GH0Y_3266_MONOMER or MetaCyc_GH0Y_4062_MONOMER or MetaCyc_GH0Y_4651_MONOMER | -
MNXR62026_i | (6S)-5,6,7,8-tetrahydrofolate + N-formylmethionyl-tRNA(fMet) ⇌ 10-formyltetrahydrofolate(2-) + L-methionyl-tRNA(fMet) | intracellular | 2.1.2.9 | MetaCyc_GH0Y_4619_MONOMER | -
MNXR22864_i | H2O + formyl-isoglutamine ⇌ formate + L-isoglutamine | intracellular | - | - | -
MNXR2552_i: glycinamide ribonucleotide transformylase | H(+) + N(2)-formyl-N(1)-(5-phospho-D-ribosyl)glycinamide(2-) + ADP + phosphate ⇌ ATP + formate + N(1)-(5-phospho-D-ribosyl)glycinamide(1-) | intracellular | 2.1.2.- | MetaCyc_GH0Y_2560_MONOMER | -
MNXR63914_i | alpha-lactose ⇌ beta-(1->6)-galactobiose | intracellular | 3.2.1.- | MetaCyc_GH0Y_3428_MONOMER | -
MNXR30608_i: citrate hydroxymutase | isocitrate(3-) ⇌ citrate | intracellular | 4.2.1.3 | Caul_4990 | -
MNXR6217_i: 3-isopropylmalate dehydratase | (2S)-2-isopropylmalate(2-) ⇌ (2R,3S)-3-isopropylmalate(2-) | intracellular | 4.2.1.33 | Caul_0216 or Caul_0507 or Caul_0215 or Caul_0508 or MetaCyc_GH0Y_217_MONOMER or MetaCyc_GH0Y_218_MONOMER or MetaCyc_GH0Y_509_MONOMER or MetaCyc_GH0Y_510_MONOMER | -
MNXR61609_i | H(+) + a purine diphosphate + adenosylcobinamide phosphate(1-) ⇌ a purine triphosphate + adenosylcobinamide | intracellular | 2.7.1.156 | MetaCyc_GH0Y_2751_MONOMER | -
MNXR21182_i | 4 H2O + 2 a peptidoglycan dimer (mycobacteria) ⇌ H(+) + a peptidoglycan with D,D cross-links (mycobacteria) + 4 D-alanine zwitterion + ω, mono-trans,octa-cis-decaprenyl diphosphate | intracellular | - | MetaCyc_GH0Y_3970_MONOMER | -
MNXR21372_i | H(+) + ω, mono-trans,octa-cis-decaprenyl diphosphate + a peptidoglycan dimer (mycobacteria) ⇌ 2 N-acetylglucosamine--N-acetylmuramyl-(pentapeptide) pyrophosphoryl-decaprenol | intracellular | 2.4.1.- | MetaCyc_GH0Y_3970_MONOMER | -
MNXR62270_i | H(+) + N-acetylglucosamine--N-acetylmuramyl-(pentapeptide) pyrophosphoryl-decaprenol + UDP ⇌ N-acetylmuramoyl-pentapeptide-diphospho-decaprenol + UDP-N-acetyl-alpha-D-glucosamine(2-) | intracellular | 2.4.1.227 | MetaCyc_GH0Y_3702_MONOMER | -
MNXR62269_i | UDP-N-acetylmuramoyl-L-alanyl-D-glutamyl-6-carboxy-L-lysyl-D-alanyl-D-alanine + trans,octacis-decaprenyl phosphate ⇌ N-acetylmuramoyl-pentapeptide-diphospho-decaprenol + UMP(2-) | intracellular | 2.7.8.- | MetaCyc_GH0Y_3706_MONOMER | -
MNXR37391_i | ditrans,octacis-undecaprenyl phosphate + UDP-N-acetylmuramoyl-L-alanyl-γ-D-glutamyl-L-lysyl-D-alanine ⇌ N-acetylmuramoyl-L-alanyl-γ-D-glutamyl-L-lysyl- D-alanyl-diphosphoundecaprenol + UMP(2-) | intracellular | 2.7.8.13 | MetaCyc_GH0Y_3706_MONOMER | -
MNXR62354_i | H(+) + N-acetylmuramoyl-L-alanyl-D-glutamyl-L-lysyl-D-alanine-diphosphoundecaprenyl-N-acetylglucosamine + UDP ⇌ N-acetylmuramoyl-L-alanyl-γ-D-glutamyl-L-lysyl- D-alanyl-diphosphoundecaprenol + UDP-N-acetyl-alpha-D-glucosamine(2-) | intracellular | 2.4.1.227 | MetaCyc_GH0Y_3702_MONOMER | -
MNXR36198_i | UDP-N-acetylmuramoyl-L-alanyl-gamma-D-glutamyl-L-lysyl-D-alanyl-D-alanine(3-) + ditrans,octacis-undecaprenyl phosphate ⇌ undecaprenyldiphosphonato-N-acetylmuramoyl-L-alanyl-D-gamma-glutamyl-L-lysyl-D-alanyl-D-alanine + UMP(2-) | intracellular | 2.7.8.13 | MetaCyc_GH0Y_3706_MONOMER | -
RXN-14025 | UMP(2-) + H2O ⇌ uridine + phosphate | intracellular | - | MetaCyc_GH0Y_3142_MONOMER | -
MNXR6175_i | H2O + uridine ⇌ uracil + aldehydo-D-ribose | intracellular | 3.2.2.3 | MetaCyc_GH0Y_3753_MONOMER | -
MNXR24255_i | beta-D-ribose ⇌ aldehydo-D-ribose | intracellular | - | - | -
MNXR5507_i | H2O + cytidine ⇌ aldehydo-D-ribose + cytosine | intracellular | 3.2.2.- | - | -
MNXR22786_i | H(+) + ribose-1-arsenate + dihydrolipoate ⇌ lipoate + aldehydo-D-ribose + arsenite(1-) | intracellular | - | MetaCyc_GH0Y_1798_MONOMER | -
MNXR61617_i | UMP(2-) + α-D-galactosyl-diphosphoundecaprenol ⇌ ditrans,octacis-undecaprenyl phosphate + UDP-alpha-D-galactose | intracellular | 2.7.8.6 | MetaCyc_GH0Y_4873_MONOMER | -
MNXR37458_i | UDP-D-glucose(2-) + ditrans,octacis-undecaprenyl phosphate ⇌ α-D-glucopyranosyl-diphosphoundecaprenol + UMP(2-) | intracellular | 2.7.8.31 | MetaCyc_GH0Y_1548_MONOMER | -
MNXR21181_i | 4 H2O + 2 a peptidoglycan dimer (mycobacteria) ⇌ H(+) + a peptidoglycan with L,D cross-links (mycobacteria) + 4 D-alanine zwitterion + ω, mono-trans,octa-cis-decaprenyl diphosphate | intracellular | - | - | -
MNXR62358_i | H(+) + a peptidoglycan with D,D cross-link (E. faecium) + 4 D-alanine zwitterion + Undecaprenyl diphosphate ⇌ 2 a peptidoglycan dimer (E. faeciums) + 3 H2O | intracellular | 3.4.16.4 | MetaCyc_GH0Y_3174_MONOMER | -
MNXR62357_i | H(+) + a peptidoglycan dimer (E. faeciums) + Undecaprenyl diphosphate ⇌ 2 N-acetylmuramoyl-L-alanyl-D-isoglutaminyl-N-(β-D-asparaginyl)-L-lysyl-D-alanyl-D-alanine-diphosphoundecaprenyl-N-acetylglucosamine | intracellular | 2.4.1.129 | MetaCyc_GH0Y_1501_MONOMER or MetaCyc_GH0Y_1776_MONOMER or MetaCyc_GH0Y_2590_MONOMER or MetaCyc_GH0Y_3709_MONOMER or MetaCyc_GH0Y_3970_MONOMER or MetaCyc_GH0Y_4256_MONOMER | -
MNXR62348_i | a peptidoglycan dimer (meso-diaminopimelate containing) + 2 H2O ⇌ a peptidoglycan with D,D cross-links (meso-diaminopimelate containing) + 2 D-alanine zwitterion + Undecaprenyl diphosphate | intracellular | 3.4.16.4 | MetaCyc_GH0Y_3174_MONOMER | -
MNXR62278_i | H(+) + a peptidoglycan with D,D cross-link (S. aureus) + 4 D-alanine zwitterion + Undecaprenyl diphosphate ⇌ 2 a peptidoglycan dimer (S. aureus) + 3 H2O | intracellular | 3.4.16.4 | MetaCyc_GH0Y_3174_MONOMER | -
MNXR62347_i | H(+) + a peptidoglycan dimer (S. aureus) + Undecaprenyl diphosphate ⇌ 2 undecaprenyldiphospho-N-acetyl-(N-acetylglucosaminyl)muramoyl-L-alanyl-D-isoglutaminyl-(glycyl)5-L-lysyl-D-alanyl-D-alanine | intracellular | 2.4.1.129 | MetaCyc_GH0Y_1501_MONOMER or MetaCyc_GH0Y_1776_MONOMER or MetaCyc_GH0Y_2590_MONOMER or MetaCyc_GH0Y_3709_MONOMER or MetaCyc_GH0Y_3970_MONOMER or MetaCyc_GH0Y_4256_MONOMER | -
MNXR19851_i | D-alanine zwitterion + a N-acetylglucosamine--N-acetylmuramyl-(tetrapeptide) pyrophosphoryl-undecaprenol ⇌ a lipid II + H2O | intracellular | 3.4.16.4 | MetaCyc_GH0Y_3174_MONOMER | -
MNXR61525_i | undecaprenyldiphosphonato-N-acetyl-(N-acetylglucosaminyl)muramoyl-L-alanyl-gamma-D-glutamyl-L-lysyl-D-alanyl-D-alanine + peptidoglycan ⇌ peptidoglycan + Undecaprenyl diphosphate | intracellular | 2.4.1.129 | MetaCyc_GH0Y_1501_MONOMER or MetaCyc_GH0Y_1776_MONOMER or MetaCyc_GH0Y_2590_MONOMER or MetaCyc_GH0Y_3709_MONOMER or MetaCyc_GH0Y_3970_MONOMER or MetaCyc_GH0Y_4256_MONOMER | -
MNXR61699_i | H2O + peptidoglycan ⇌ N-acetyl-D-glucosamine + a peptidoglycan with cleaved N-acetyl-glucosamine | intracellular | 3.2.1.17 | MetaCyc_GH0Y_348_MONOMER | -
MNXR62645_i | H2O + beta-D-GlcpNAc-(1->4)-beta-D-GlcpNAc-(1->4)-beta-D-GlcpNAc ⇌ N-acetyl-D-glucosamine + N,N'-diacetylchitobiose | intracellular | 3.2.1.52 | MetaCyc_GH0Y_295_MONOMER or MetaCyc_GH0Y_3150_MONOMER | -
MNXR63920_i | H(+) + a peptidoglycan dimer (meso-diaminopimelate containing) + Undecaprenyl diphosphate ⇌ 2 N-acetylmuramoyl-L-alanyl-D-glutamyl-meso-2,6-diaminopimelyl-D-alanyl-D-alanine-diphosphoundecaprenyl-N-acetylglucosamine | intracellular | 2.4.1.129 | MetaCyc_GH0Y_203_MONOMER or MetaCyc_GH0Y_1501_MONOMER or MetaCyc_GH0Y_1776_MONOMER or MetaCyc_GH0Y_2590_MONOMER or MetaCyc_GH0Y_3709_MONOMER or MetaCyc_GH0Y_3970_MONOMER or MetaCyc_GH0Y_4256_MONOMER | -
MNXR62355_i | H(+) + a peptidoglycan dimer (tetrapeptide) + Undecaprenyl diphosphate ⇌ 2 N-acetylmuramoyl-L-alanyl-D-isoglutaminyl-N-(β-D-asparaginyl)-L-lysyl-D-alanine-diphosphoundecaprenyl-N-acetylglucosamine | intracellular | 2.4.1.129 | MetaCyc_GH0Y_1501_MONOMER or MetaCyc_GH0Y_1776_MONOMER or MetaCyc_GH0Y_2590_MONOMER or MetaCyc_GH0Y_3709_MONOMER or MetaCyc_GH0Y_3970_MONOMER or MetaCyc_GH0Y_4256_MONOMER | -
MNXR48354_i | a tRNA pseudouridine38-40 ⇌ a tRNA uridine38-40 | intracellular | 5.4.99.12 | MetaCyc_GH0Y_39_MONOMER or MetaCyc_GH0Y_1670_MONOMER or MetaCyc_GH0Y_4618_MONOMER | -
MNXR62032_i | (S)-methylmalonyl-CoA ⇌ (R)-methylmalonyl-CoA | intracellular | 5.1.99.1 | MetaCyc_GH0Y_2831_MONOMER | -
MNXR24228_i | GlcNAc-1,6-anhMurNAc-L-Ala-γ-D-Glu-DAP-D-Ala + H2O ⇌ N-acetyl-β-D-glucosamine(anhydrous)-N-acetylmuramate + L-alanyl-gamma-D-glutamyl-meso-diaminopimelate-D-alanine | intracellular | 3.5.1.28 | MetaCyc_GH0Y_2945_MONOMER or MetaCyc_GH0Y_3717_MONOMER or MetaCyc_GH0Y_2589_MONOMER | -
MNXR63890_i | N-acetyl-beta-D-glucosamine + 1,6-anhydro-N-acetyl-beta-muramate ⇌ N-acetyl-β-D-glucosamine(anhydrous)-N-acetylmuramate + H2O | intracellular | 3.2.1.52 | MetaCyc_GH0Y_295_MONOMER or MetaCyc_GH0Y_3150_MONOMER | -
MNXR37344_i | H2O + myo-inositol monophosphate ⇌ myo-inositol + phosphate | intracellular | 3.1.3.25 | MetaCyc_GH0Y_747_MONOMER or MetaCyc_GH0Y_4586_MONOMER | -
MNXR58022_i | H2O + 1D-myo-inositol 6-phosphate(2-) ⇌ myo-inositol + phosphate | intracellular | 3.1.3.25 | - | -
MNXR62244_i | myo-inositol + phosphate ⇌ 1D-myo-inositol (5)-monophosphate + H2O | intracellular | 3.1.3.25 | - | -
MNXR63326_i | H2O + 1D-myo-inositol (2) monophosphate ⇌ myo-inositol + phosphate | intracellular | - | - | -
MNXR59540_i: L-Leucyl-tRNA:protein leucyltransferase | Leu-tRNA(Leu) + protein polypeptide chain ⇌ L-leucyl-protein + polynucleotide | intracellular | 2.3.2.6 | MetaCyc_GH0Y_2579_MONOMER | -
MNXR63853_i | polynucleotide ⇌ tRNA containing 5,6-dihydrouridine | intracellular | - | MetaCyc_GH0Y_2056_MONOMER | -
MNXR61668_i | H2O + polynucleotide ⇌ a 5'-phosphooligonucleotide + a 5'-phosphomononucleotide | intracellular | 3.1.30.1, 3.1.30.2 | MetaCyc_GH0Y_2033_MONOMER | -
MNXR61873_i | H2O + N-substituted aminoacyl-tRNA ⇌ an N-substituted amino acid + polynucleotide | intracellular | 3.1.1.29 | MetaCyc_GH0Y_668_MONOMER | -
MNXR61953_i | H(+) + D-galactonate ⇌ D-glucono-1,4-lactone + H2O | intracellular | 3.1.1.25 | - | -
MNXR63873_i | single-stranded DNA ⇌ a short RNA Segment | intracellular | 2.7.7.- | MetaCyc_GH0Y_4313_MONOMER | -
MNXR63871_i | ADP + single-stranded DNA + phosphate ⇌ a supercoiled duplex DNA + ATP | intracellular | - | MetaCyc_GH0Y_5406_MONOMER or MetaCyc_GH0Y_5260_MONOMER or MetaCyc_GH0Y_1465_MONOMER or MetaCyc_GH0Y_1469_MONOMER or MetaCyc_GH0Y_2524_MONOMER or MetaCyc_GH0Y_4257_MONOMER | -
MNXR24206_i | an insertion sequence element IS30 ⇌ an insertion sequence IS30 with integrated transposon | intracellular | 2.7.7.- | MetaCyc_GH0Y_5347_MONOMER or MetaCyc_GH0Y_5468_MONOMER or MetaCyc_GH0Y_5469_MONOMER or MetaCyc_GH0Y_5476_MONOMER or MetaCyc_GH0Y_5515_MONOMER or MetaCyc_GH0Y_1105_MONOMER or MetaCyc_GH0Y_1106_MONOMER or MetaCyc_GH0Y_4184_MONOMER or MetaCyc_GH0Y_4209_MONOMER | -
MNXR22480_i | H2O + a long-linear glucan ⇌ a short glucan | intracellular | 3.2.1.1 | MetaCyc_GH0Y_305_MONOMER or MetaCyc_GH0Y_4138_MONOMER or MetaCyc_GH0Y_4139_MONOMER | -
MNXR22478_i | starch + H2O ⇌ a large-branched glucan | intracellular | 3.2.1.1 | MetaCyc_GH0Y_305_MONOMER or MetaCyc_GH0Y_4138_MONOMER or MetaCyc_GH0Y_4139_MONOMER | -
MNXR19002_i: D-glycero-beta-D-manno-heptose-7-phosphate aldose-ketose-isomerase | sedoheptulose 7-phosphate(2-) ⇌ D-glycero-D-manno-heptose 7-phosphate | intracellular | 5.3.1.28 | - | -
MNXR58824_i | H(+) + D-glycero-beta-D-manno-heptose 1,7-bisphosphate + ADP ⇌ D-glycero-D-manno-heptose 7-phosphate + ATP | intracellular | 2.7.1.167 | MetaCyc_GH0Y_4999_MONOMER | -
MNXR11325_i | H(+) + GMP(3-) + adenosylcobalamin 5'-phosphate ⇌ adenosylcobinamide-GDP + alpha-ribazole 5'-phosphate(2-) | intracellular | 2.7.8.26 | MetaCyc_GH0Y_2760_MONOMER | -
MNXR24216_i | 3-methyladenine + a DNA containing a purinic site ⇌ a DNA with alkylated adenine + H2O | intracellular | 3.2.2.20 | MetaCyc_GH0Y_4414_MONOMER | -
MNXR23796_i | CoA + ATP + (3R)-3-isopropenyl-6-oxoheptanoate ⇌ (3R)-3-isopropenyl-6-oxoheptanoyl-CoA + ADP + phosphate | intracellular | - | - | -
MNXR23800_i | H(+) + (1S,4R)-1-hydroxylimonen-2-one + reduced DCPIP ⇌ (1S,2S,4R)-limonene-1,2-diol + 2,6-dichloroindophenol | intracellular | - | - | -
MNXR9823_i | H2O + (4R)-limonene 1alpha,2alpha-epoxide ⇌ (1S,2S,4R)-limonene-1,2-diol | intracellular | 3.3.2.8 | MetaCyc_GH0Y_1926_MONOMER | -
MNXR23801_i | H(+) + (1R,4S)-1-hydroxylimonen-2-one + reduced DCPIP ⇌ (1R,2R,4S)-limonene-1,2-diol + 2,6-dichloroindophenol | intracellular | - | - | -
MNXR59230_i: aryl-sulfate sulfohydrolase | H(+) + phenol + sulfate ⇌ aryl sulfate + H2O | intracellular | 3.1.6.1 | MetaCyc_GH0Y_239_MONOMER or MetaCyc_GH0Y_2690_MONOMER | -
MNXR23805_i | CoA + ATP + (3S)-3-isopropenyl-6-oxoheptanoate ⇌ (3S)-3-isopropenyl-6-oxoheptanoyl-CoA + ADP + phosphate | intracellular | - | - | -
MNXR63002_i | 2-Hydroxy-2,4-pentadienoate ⇌ (3Z)-2-oxopent-3-enoate | intracellular | - | - | -
MNXR24096_i | H(+) + 3-isopropenyl-6-oxoheptanoate ⇌ 7-hydroxy-4-isopropenyl-7-methyloxepan-2-one | intracellular | 1.14.13.105 | - | -
MNXR61726_i | H2O + mannan ⇌ mannotetraose | intracellular | 3.2.1.78 | MetaCyc_GH0Y_1044_MONOMER | -
MNXR726_i: ATP:1,6-anhydro-N-acetylmuramate 6-phosphotransferase | H2O + 1,6-anhydro-N-acetyl-beta-muramate + ATP ⇌ H(+) + N-acetyl-beta-muramate 6-phosphate + ADP | intracellular | 2.7.1.170 | MetaCyc_GH0Y_2598_MONOMER | -
MNXR63637_i | H(+) + an aminated amine donor + vanillin ⇌ vanillylamine + a deaminated amine donor | intracellular | 2.6.1.- | MetaCyc_GH0Y_3995_MONOMER | -
MNXR19715_i | alpha-D-Man-(1->2)-alpha-D-Man-(1->2)-alpha-D-Man-(1->3)-[alpha-D-Man-(1->2)-alpha-D-Man-(1->3)-[alpha-D-Man-(1->2)-alpha-D-Man-(1->6)]-alpha-D-Man-(1->6)]-beta-D-Man-(1->4)-beta-D-GlcNAc-(1->4)-D-GlcNAc + H2O ⇌ alpha-D-Man-(1->2)-alpha-D-Man-(1->2)-alpha-D-Man-(1->3)-[alpha-D-Man-(1->6)-[alpha-D-Man-(1->2)-alpha-D-Man-(1->3)]-alpha-D-Man-(1->6)]-beta-D-Man-(1->4)-beta-D-GlcNAc-(1->4)-D-GlcNAc + D-mannopyranose | intracellular | 3.2.1.113 | MetaCyc_GH0Y_4084_MONOMER | -
MNXR22400_i | cyclic- 3,4-O-oxalyl-L-threonate ⇌ cyclic-2,3-O-oxalyl-L-threonate | intracellular | - | - | -
MNXR22398_i | 2,3-diketogulonate ⇌ 2-carboxy-L-xylonolactone | intracellular | - | - | -
MNXR22399_i | H2O + 2-carboxy-L-xylonolactone ⇌ H(+) + 2-carboxy-L-threo-pentonate | intracellular | - | - | -
MNXR62778_i | H(+) + H2O + N-methylmyosmine ⇌ H(+) + pseudooxynicotine | intracellular | - | - | -
MNXR9339_i | H2O + adenosylcobalamin 5'-phosphate ⇌ adenosylcobalamin + phosphate | intracellular | 3.1.3.73 | - | -
MNXR37313_i | beta-D-glucose 1-phosphate(2-) ⇌ alpha-D-glucose 1-phosphate(2-) | intracellular | - | - | -
MNXR24217_i | a peptidoglycan polymer ⇌ a peptidoglycan polymer with GlcNAc end + a peptidoglycan polymer with 1,6-anhydromuropeptide end | intracellular | 3.2.1.- | MetaCyc_GH0Y_875_MONOMER | -
MNXR20567_i | H(+) + N-acetyl-D-glucosamine 6-phosphate + ADP ⇌ N-acetyl-beta-D-glucosamine + ATP | intracellular | 2.7.1.59 | - | -
MNXR24434_i | trehalose-trans-methoxy-mono-mycolate + phosphate ⇌ 6-O-trans-methoxy-mycolyl-trehalose-6-phosphate + H2O | intracellular | 3.1.3.12 | MetaCyc_GH0Y_1784_MONOMER | -
MNXR24433_i | trehalose-cis-methoxy-mono-mycolate + phosphate ⇌ 6-O-cis-methoxy-mycolyl-trehalose-6-phosphate + H2O | intracellular | 3.1.3.12 | MetaCyc_GH0Y_1784_MONOMER | -
MNXR24436_i | trehalose-trans-keto-mono-mycolate + phosphate ⇌ 6-O-trans-keto-mycolyl-trehalose-6-phosphate + H2O | intracellular | 3.1.3.12 | MetaCyc_GH0Y_1784_MONOMER | -
MNXR24432_i | alpha,alpha'-trehalose 6-mycolate + phosphate ⇌ 6-O-mycolyl-trehalose-6-phosphate + H2O | intracellular | 3.1.3.12 | MetaCyc_GH0Y_1784_MONOMER | -
MNXR24435_i | trehalose-cis-keto-mono-mycolate + phosphate ⇌ 6-O-cis-keto-mycolyl-trehalose-6-phosphate + H2O | intracellular | 3.1.3.12 | MetaCyc_GH0Y_1784_MONOMER | -
MNXR37040_i: beta-Lactamhydrolase | beta-lactam + H2O ⇌ a substituted β-amino acid | intracellular | 3.5.2.6 | MetaCyc_GH0Y_5335_MONOMER or MetaCyc_GH0Y_572_MONOMER or MetaCyc_GH0Y_573_MONOMER or MetaCyc_GH0Y_591_MONOMER or MetaCyc_GH0Y_592_MONOMER or MetaCyc_GH0Y_814_MONOMER or MetaCyc_GH0Y_1059_MONOMER or MetaCyc_GH0Y_1758_MONOMER or MetaCyc_GH0Y_2166_MONOMER or MetaCyc_GH0Y_2796_MONOMER or MetaCyc_GH0Y_3093_MONOMER or MetaCyc_GH0Y_3237_MONOMER or MetaCyc_GH0Y_3393_MONOMER or MetaCyc_GH0Y_3541_MONOMER or MetaCyc_GH0Y_4653_MONOMER or MetaCyc_GH0Y_4673_MONOMER or MetaCyc_GH0Y_4719_MONOMER or MetaCyc_GH0Y_1001_MONOMER or MetaCyc_GH0Y_3439_MONOMER or MetaCyc_GH0Y_3554_MONOMER | -
MNXR2850_i | D-galacturonate ⇌ D-tagaturonate | intracellular | 5.3.1.12 | MetaCyc_GH0Y_1769_MONOMER | -
MNXR2316_i | (6R)-5,10-methenyltetrahydrofolate + ADP + phosphate ⇌ (6S)-5-formyltetrahydrofolate(2-) + ATP | intracellular | 6.3.3.2 | MetaCyc_GH0Y_777_MONOMER | -
MNXR24190_i | a 3' half-tRNA molecule with a hydroxyl on its 5' end ⇌ a ligated tRNA | intracellular | 6.5.1.- | MetaCyc_GH0Y_2498_MONOMER or MetaCyc_GH0Y_5049_MONOMER | -
MNXR56429_i | H(+) + serine zwitterion + phosphate ⇌ H(+) + O-phosphonatooxyserine(2-) + H2O | intracellular | 3.1.3.3 | MetaCyc_GH0Y_3378_MONOMER | -
MNXR49336_i | peptidylproline (ω = 180) ⇌ peptidylproline (ω = 0) | intracellular | 5.2.1.8 | MetaCyc_GH0Y_927_MONOMER or MetaCyc_GH0Y_1708_MONOMER or MetaCyc_GH0Y_2201_MONOMER or MetaCyc_GH0Y_2202_MONOMER or MetaCyc_GH0Y_2203_MONOMER or MetaCyc_GH0Y_2787_MONOMER or MetaCyc_GH0Y_3484_MONOMER or MetaCyc_GH0Y_3917_MONOMER or MetaCyc_GH0Y_4032_MONOMER or MetaCyc_GH0Y_4206_MONOMER or MetaCyc_GH0Y_4990_MONOMER | -
MNXR20475_i | H(+) + a kanamycin-3-phosphate + ADP ⇌ kanamycins + ATP | intracellular | 2.7.1.95 | MetaCyc_GH0Y_1898_MONOMER or MetaCyc_GH0Y_2935_MONOMER or MetaCyc_GH0Y_4457_MONOMER or MetaCyc_GH0Y_4594_MONOMER or MetaCyc_GH0Y_4903_MONOMER | -
MNXR24324_i | AMP + RNase II substrate with no poly-A tail ⇌ RNase II poly-A substrate mRNA | intracellular | 3.1.13.1 | MetaCyc_GH0Y_2588_MONOMER or MetaCyc_GH0Y_2686_MONOMER or MetaCyc_GH0Y_1511_MONOMER | -
MNXR63918_i | H2O + 3-trans,5-cis-tetradecadienoyl-CoA ⇌ H(+) + CoA + 3-trans,5-cis-tetradecadienoate | intracellular | 3.1.2.- | - | -
MNXR63919_i | 3-trans,5-cis-tetradecadienoyl-CoA ⇌ 2-trans,5-cis-tetradecadienoyl-CoA | intracellular | - | - | -
MNXR24269_i | H2O + 2-trans,5-cis-tetradecadienoyl-CoA ⇌ 3-hydroxy-5-cis-tetradecenoyl-CoA | intracellular | - | MetaCyc_GH0Y_5364_MONOMER or MetaCyc_GH0Y_251_MONOMER or MetaCyc_GH0Y_446_MONOMER or MetaCyc_GH0Y_686_MONOMER or MetaCyc_GH0Y_1072_MONOMER or MetaCyc_GH0Y_1358_MONOMER or MetaCyc_GH0Y_1906_MONOMER or MetaCyc_GH0Y_1917_MONOMER or MetaCyc_GH0Y_2766_MONOMER or MetaCyc_GH0Y_3079_MONOMER or MetaCyc_GH0Y_3181_MONOMER or MetaCyc_GH0Y_3278_MONOMER or MetaCyc_GH0Y_3721_MONOMER or MetaCyc_GH0Y_4516_MONOMER or MetaCyc_GH0Y_5132_MONOMER | -
MNXR24139_i | an AP(apurinic or apyrimidinic) site created by glycosylic bond cleavage ⇌ a damaged DNA (purine or pyrimidine) | intracellular | 3.2.2.23 | MetaCyc_GH0Y_5129_MONOMER | -
MNXR20037_i | a cis-Δ3-decenoyl-[acp] ⇌ a trans-Δ2-decenoyl-[acp] | intracellular | 5.3.3.14 | - | -
MNXR49662_i | cellodextrin ⇌ cellulose + H2O | intracellular | 3.2.1.4 | MetaCyc_GH0Y_5334_MONOMER or MetaCyc_GH0Y_154_MONOMER or MetaCyc_GH0Y_1290_MONOMER or MetaCyc_GH0Y_1298_MONOMER or MetaCyc_GH0Y_1299_MONOMER or MetaCyc_GH0Y_1310_MONOMER or MetaCyc_GH0Y_1845_MONOMER or MetaCyc_GH0Y_1857_MONOMER or MetaCyc_GH0Y_2080_MONOMER or MetaCyc_GH0Y_2146_MONOMER or MetaCyc_GH0Y_2429_MONOMER or MetaCyc_GH0Y_2628_MONOMER or MetaCyc_GH0Y_3186_MONOMER or MetaCyc_GH0Y_3308_MONOMER or MetaCyc_GH0Y_4021_MONOMER or MetaCyc_GH0Y_4054_MONOMER or MetaCyc_GH0Y_4070_MONOMER or MetaCyc_GH0Y_4132_MONOMER or MetaCyc_GH0Y_4759_MONOMER or MetaCyc_GH0Y_4845_MONOMER or MetaCyc_GH0Y_4846_MONOMER or MetaCyc_GH0Y_4855_MONOMER | -
MNXR61714_i | H2O + a (1->5)-α-L-arabinan oligosaccharide ⇌ beta-L-arabinofuranose | intracellular | 3.2.1.55 | MetaCyc_GH0Y_940_MONOMER or MetaCyc_GH0Y_2426_MONOMER or MetaCyc_GH0Y_2431_MONOMER or MetaCyc_GH0Y_3648_MONOMER | -
MNXR24194_i | a DNA segment ⇌ a DNA segment in reverse orientation | intracellular | 5.99.1.- | MetaCyc_GH0Y_5366_MONOMER or MetaCyc_GH0Y_3499_MONOMER | -
MNXR20028_i | a 3'-terminal unsaturated sugar + a 5'-phosphopolynucleotide ⇌ a DNA containing abasic site | intracellular | 4.2.99.18 | MetaCyc_GH0Y_5102_MONOMER | -
MNXR24138_i | a DNA containing a apyrimidinic site ⇌ a damaged DNA pyrimidine | intracellular | 4.2.99.18 | MetaCyc_GH0Y_5102_MONOMER | -
MNXR62415_i | H2O + an N-acetyl-D-galactosalaminyl-[glycoprotein] ⇌ Polysaccharide + N-acetyl-beta-D-galactosamine | intracellular | 3.2.1.52 | MetaCyc_GH0Y_295_MONOMER or MetaCyc_GH0Y_3150_MONOMER | -
MNXR60385_i: 4-hydroxy-3-methoxycinnamoyl-sugar hydrolase | 2 H(+) + Polysaccharide + ferulate ⇌ feruloyl-polysaccharide + H2O | intracellular | 3.1.1.73 | MetaCyc_GH0Y_595_MONOMER | -
MNXR6608_i | limonene 1,2-epoxide + H2O ⇌ limonene-1,2-diol | intracellular | 3.3.2.8 | MetaCyc_GH0Y_1926_MONOMER | -
RXN-14026 | CMP + H2O ⇌ cytidine + phosphate | intracellular | - | MetaCyc_GH0Y_3142_MONOMER | -
MNXR23441_i | 6 H(+) + 5-hydroxy-6-methylpyridine-3,4-dicarboxylate ⇌ 5-formyl-3-hydroxy-2-methylpyidine-4-carboxylate + H2O | intracellular | - | - | -
MNXR23442_i | H(+) + 4-pyridoxate ⇌ 5-formyl-3-hydroxy-2-methylpyidine-4-carboxylate | intracellular | - | - | -
MNXR300_i: D-arabinose-5-phosphate aldose-ketose-isomerase | D-arabinose 5-phosphate ⇌ D-ribulose 5-phosphate(2-) | intracellular | 5.3.1.13 | MetaCyc_GH0Y_1215_MONOMER | -
MNXR9565_i | H(+) + H2O + guanidine + (S)-1-pyrroline-5-carboxylate ⇌ H(+) + N(omega)-hydroxyarginine | intracellular | 1.14.11.34 | - | -
MNXR61727_i | H2O + a (1→4)-β-D-xylan ⇌ xylotetraose | intracellular | 3.2.1.8 | MetaCyc_GH0Y_1025_MONOMER | -
MNXR61705_i | H2O + xylotetraose ⇌ beta-D-xylose | intracellular | 3.2.1.37 | MetaCyc_GH0Y_3160_MONOMER | -
MNXR61880_i | protein polypeptide chain + Arg-tRNA(Arg) ⇌ tRNA(Arg) + a [protein]-L-arginine | intracellular | 2.3.2.8 | MetaCyc_GH0Y_3089_MONOMER | -
MNXR59119_i: ATP:protein phosphotransferase | ATP + protein polypeptide chain ⇌ a phosphoprotein + ADP | intracellular | 2.7.1.13, 2.7.11.1, 2.7.11.10, 2.7.11.11, 2.7.11.12, 2.7.11.13, 2.7.11.17, 2.7.11.21, 2.7.11.22, 2.7.11.24, 2.7.11.25, 2.7.11.30, 2.7.11.8, 2.7.11.9, 2.7.12.1, 2.7.12.2 | MetaCyc_GH0Y_4224_MONOMER or MetaCyc_GH0Y_4680_MONOMER | -
MNXR58306_i | H2O + (24E)-3alpha,7alpha,12alpha-trihydroxy-5beta-cholest-24-en-26-oyl-CoA ⇌ (24R,25R)-3α,7α,12α,24-tetrahydroxy-5β-cholestanoyl CoA | intracellular | 4.2.1.107 | MetaCyc_GH0Y_5359_MONOMER | -
MNXR19655_i | DNA combined with exogenous DNA to form a recombinational junction ⇌ resolution of recombinational junction formation of two intact strands | intracellular | 3.1.22.4 | MetaCyc_GH0Y_1527_MONOMER or MetaCyc_GH0Y_786_MONOMER | -
MNXR20621_i | 2 H2O + 2 a phenoxyl radical of a phenolic donor ⇌ a phenolic donor + hydrogen peroxide | intracellular | 1.11.1.7 | MetaCyc_GH0Y_779_MONOMER | -
MNXR22021_i | H2O + salicyl-6-hydroxy-2-cyclohexene-on-oyl ⇌ H(+) + salicyl alcohol + 6-hydroxy-2-cyclohexen-one-carboxylate | intracellular | 3.1.1.1 | MetaCyc_GH0Y_586_MONOMER or MetaCyc_GH0Y_1043_MONOMER or MetaCyc_GH0Y_1707_MONOMER or MetaCyc_GH0Y_1860_MONOMER or MetaCyc_GH0Y_2052_MONOMER or MetaCyc_GH0Y_2145_MONOMER or MetaCyc_GH0Y_2885_MONOMER or MetaCyc_GH0Y_3266_MONOMER or MetaCyc_GH0Y_4062_MONOMER or MetaCyc_GH0Y_4651_MONOMER | -
MNXR22022_i | H2O + benzyl-6-hydroxy-2-cyclohexene-on-oyl ⇌ H(+) + benzyl alcohol + 6-hydroxy-2-cyclohexen-one-carboxylate | intracellular | 3.1.1.1 | MetaCyc_GH0Y_586_MONOMER or MetaCyc_GH0Y_1043_MONOMER or MetaCyc_GH0Y_1707_MONOMER or MetaCyc_GH0Y_1860_MONOMER or MetaCyc_GH0Y_2052_MONOMER or MetaCyc_GH0Y_2145_MONOMER or MetaCyc_GH0Y_2885_MONOMER or MetaCyc_GH0Y_3266_MONOMER or MetaCyc_GH0Y_4062_MONOMER or MetaCyc_GH0Y_4651_MONOMER | -
MNXR1986_i | H2O + myristoyl-CoA(4-) ⇌ H(+) + CoA + myristate | intracellular | 3.1.2.2, 3.1.2.20 | MetaCyc_GH0Y_4944_MONOMER | -
MNXR61929_i | cyclobutadipyrimidine ⇌ DNA-Adjacent-Pyrimidines | intracellular | 4.1.99.3 | MetaCyc_GH0Y_2941_MONOMER | -
MNXR20038_i | a protein with correct disulfide bonds ⇌ a protein with incorrect disulfide bonds | intracellular | 5.3.4.1 | MetaCyc_GH0Y_4635_MONOMER | -
MNXR62606_i | H2O + Asn-tRNA(Asn) ⇌ 2 H(+) + L-asparagine zwitterion + tRNA(Asn) | intracellular | 3.1.1.29 | MetaCyc_GH0Y_668_MONOMER | -
MNXR1985_i | H2O + lauroyl-CoA(4-) ⇌ H(+) + CoA + laurate | intracellular | 2.3.1.16, 3.1.2.2, 3.1.2.20 | - | -
MNXR20666_i | H2O + a protein-L-tyrosine phosphate ⇌ a [protein]-L-tyrosine + phosphate | intracellular | 3.1.3.48 | MetaCyc_GH0Y_1800_MONOMER or MetaCyc_GH0Y_3621_MONOMER or MetaCyc_GH0Y_4254_MONOMER or MetaCyc_GH0Y_4588_MONOMER | -
MNXR19561_i | H(+) + ADP + a protein-L-tyrosine phosphate ⇌ ATP + a [protein]-L-tyrosine | intracellular | 2.7.10.1, 2.7.10.2 | MetaCyc_GH0Y_4869_MONOMER | -
MNXR61838_i | ATP + double-stranded DNA ⇌ a negatively supercoiled DNA + ADP + phosphate | intracellular | 5.99.1.3 | MetaCyc_GH0Y_159_MONOMER or MetaCyc_GH0Y_1757_MONOMER or MetaCyc_GH0Y_2893_MONOMER | -
MNXR20040_i | a negatively supercoiled DNA ⇌ a relaxed DNA | intracellular | 5.99.1.2 | MetaCyc_GH0Y_2889_MONOMER or MetaCyc_GH0Y_3676_MONOMER or MetaCyc_GH0Y_1514_MONOMER | -
MNXR19895_i | a plasmin ⇌ a plasminogen | intracellular | 3.4.21.68, 3.4.21.73 | MetaCyc_GH0Y_4792_MONOMER | -
MNXR19906_i | cleaved repressor LexA ⇌ repressor LexA | intracellular | 3.4.21.88 | MetaCyc_GH0Y_2799_MONOMER | -
MNXR19809_i | a (1->5)-α-L-arabinan oligosaccharide ⇌ an L-arabinan + H2O | intracellular | 3.2.1.99 | - | -
MNXR965_i: Adenosine 3',5'-bisphosphate 3'-phosphohydrolase | H2O + adenosine 3',5'-bisphosphate ⇌ AMP + phosphate | intracellular | 3.1.3.7 | MetaCyc_GH0Y_99_MONOMER | -
MNXR7730_i: Carbamoyl-phosphate:putrescine carbamoyltransferase | H(+) + N-carbamoylputrescinium(1+) + phosphate ⇌ putrescine + carbamoyl phosphate(2-) | intracellular | 2.1.3.6 | MetaCyc_GH0Y_2982_MONOMER | -
MNXR20312_i | a protein with oxidized disulfide bonds ⇌ a protein with reduced sulfide groups | intracellular | - | MetaCyc_GH0Y_5511_MONOMER or MetaCyc_GH0Y_5311_MONOMER or MetaCyc_GH0Y_1455_MONOMER or MetaCyc_GH0Y_2074_MONOMER or MetaCyc_GH0Y_2586_MONOMER or MetaCyc_GH0Y_2692_MONOMER or MetaCyc_GH0Y_2726_MONOMER or MetaCyc_GH0Y_4421_MONOMER or MetaCyc_GH0Y_4422_MONOMER | -
MNXR62226_i | glycolaldehyde + 2-amino-6-(hydroxymethyl)-7,8-dihydropteridin-4-ol ⇌ 7,8-dihydromonapterin | intracellular | 4.1.2.25 | MetaCyc_GH0Y_4395_MONOMER | -
MNXR62102_i | ATP + cob(I)yrinate a,c-diamide ⇌ adenosylcob(III)yrinate a,c-diamide + triphosphate(4-) | intracellular | 2.5.1.17 | MetaCyc_GH0Y_1053_MONOMER or MetaCyc_GH0Y_2754_MONOMER | -
BIOMASS_REACTION | glycine + L-tyrosine zwitterion + L-aspartate(1-) + L-lysinium(1+) + L-threonine zwitterion + L-isoleucine zwitterion + L-leucine zwitterion + L-valine zwitterion + L-argininium(1+) + L-asparagine zwitterion + glutamate(1-) + L-glutamine zwitterion + L-proline + L-histidine zwitterion + L-alanine zwitterion + L-serine + L-cysteine zwitterion + L-methionine zwitterion + L-phenylalanine + L-tryptophan zwitterion + AMP + GMP(3-) + CMP + UMP(2-) + dAMP + dGMP(2-) + dCMP(2-) + dTMP + glycogen + ATP → ADP + phosphate + biomass | biomass | - | - | -
MNXR20651_i | ATP + long chain polyphosphate ⇌ long chain polyphosphate + ADP | intracellular | 2.7.4.1 | MetaCyc_GH0Y_2567_MONOMER | -
MNXR19827_i | polypeptide ⇌ 2 polypeptide | intracellular | 3.4.11.-, 3.4.11.2, 3.4.21.- | MetaCyc_GH0Y_3461_MONOMER | -
MNXR62052_i | a 2-deoxy-D-ribosyl-base + nucleobase ⇌ a 2-deoxy-D-ribosyl-base + nucleobase | intracellular | 2.4.2.6 | MetaCyc_GH0Y_3409_MONOMER | -
MNXR63593_i | hydrogen peroxide + 2 Betanidin ⇌ betanidin quinone + 2 H2O + Betanidin | intracellular | 1.11.1.7 | MetaCyc_GH0Y_779_MONOMER | -